# DNA replication - Geovibrio thiophilus
KEGG pathway gtl03030
Organism: Geovibrio thiophilus (Prokaryotes > Bacteria > Deferribacterota > Geovibrio)
Projected from a reference pathway through KEGG orthologs, so not all of it need apply to this organism.
Class: Genetic Information Processing > Replication and repair

A complex network of interacting proteins and enzymes is required for DNA replication. Generally, DNA replication follows a multistep enzymatic pathway. At the DNA replication fork, a DNA helicase (DnaB or MCM complex) precedes the DNA synthetic machinery and unwinds the duplex parental DNA in cooperation with the SSB or RPA. On the leading strand, replication occurs continuously in a 5 to 3 direction, whereas on the lagging strand, DNA replication occurs discontinuously by synthesis and joining of short Okazaki fragments. In prokaryotes, the leading strand replication apparatus consists of a DNA polymerase (pol III core), a sliding clamp (beta), and a clamp loader (gamma delta complex). The DNA primase (DnaG) is needed to form RNA primers. Normally, during replication of the lagging-strand DNA template, an RNA primer is removed either by an RNase H or by the 5 to 3 exonuclease activity of DNA pol I, and the DNA ligase joins the Okazaki fragments. In eukaryotes, three DNA polymerases (alpha, delta, and epsilon) have been identified. DNA primase forms a permanent complex with DNA polymerase alpha. PCNA and RFC function as a clamp and a clamp loader. FEN 1 and RNase H1 remove the RNA from the Okazaki fragments and DNA ligase I joins the DNA.

## Genes
* EP073_06125: 3'-5' exonuclease [K02342; EC 2.7.7.7]
* EP073_09000: 3'-5' exonuclease [K02342; EC 2.7.7.7]
* EP073_02090: DNA polymerase III subunit alpha [K02337; EC 2.7.7.7]
* dnaX (EP073_00060): DNA polymerase III subunit gamma/tau [K02343; EC 2.7.7.7]
* EP073_00255: AAA family ATPase [K02341; EC 2.7.7.7]
* EP073_06860: hypothetical protein [K02340; EC 2.7.7.7]
* dnaN (EP073_00725): DNA polymerase III subunit beta [K02338; EC 2.7.7.7]
* dnaB (EP073_00590): replicative DNA helicase [K02314; EC 5.6.2.3]
* dnaG (EP073_06140): DNA primase [K02316; EC 2.7.7.101]
* ssb (EP073_01750): single-stranded DNA-binding protein [K03111]
* EP073_06165: ribonuclease HI family protein [K03469; EC 3.1.26.4]
* EP073_00450: ribonuclease HII [K03470; EC 3.1.26.4]
* ligA (EP073_11730): NAD-dependent DNA ligase LigA [K01972; EC 6.5.1.2]
